Path2Models BMID000000140938: Biosynthesis of ansamycins
Organism: Paramecium tetraurelia strain d4-2
1 reaction and 2 genes.
The model assigns no subsystems; reactions are grouped by the KEGG pathway of their KEGG reaction, so a group may be only a fragment of its pathway. Arrows are two-way because the pipeline did not curate directions.

1. sedoheptulose-7-phosphate:D-glyceraldehyde-3-phosphate glycolaldehydetransferase, EC 2.2.1.-, 2.2.1.1
   sedoheptulose 7-phosphate(2-) + 1-deoxy-1-imino-D-erythrose 4-phosphate ⇌ 3-amino-3-deoxy-D-fructose 6-phosphate + D-ribose 5-phosphate  (intracellular)
   Genes: GSPATT00024860001 or GSPATT00029554001
   KEGG R06590